Glycogen biosynthesis in Tautonia plasticadhaerens

Class: Glycan biosynthesis. Proteins placed by automatic annotation (unreviewed entries).

Member: glucose-1-phosphate adenylyltransferase (EC 2.7.7.27). Genes: glgC_2 (ElP_69970, A0A518HE75)
  alpha-D-glucose 1-phosphate + ATP + H(+) = ADP-alpha-D-glucose + diphosphate [RHEA:12120]
Member: starch synthase (EC 2.4.1.21). Genes: glgA_2 (ElP_40260, A0A518H5I9)
  [(1->4)-alpha-D-glucosyl](n) + ADP-alpha-D-glucose = [(1->4)-alpha-D-glucosyl](n+1) + ADP + H(+) [RHEA:18189]
Other members. Genes: glgC_1 (ElP_03950, A0A518GVF1), glgB_2 (ElP_47020, A0A518H7F3), glgB_3 (ElP_54190, A0A518H9F1)
